Pyrimidine metabolism - Schaalia odontolytica
KEGG pathway soo00240
Organism: Schaalia odontolytica (Prokaryotes > Bacteria > Actinomycetota > Schaalia)
Projected from a reference pathway through KEGG orthologs, so not all of it need apply to this organism.
Class: Metabolism > Nucleotide metabolism

Deoxyribonucleotide biosynthesis, ADP/GDP/CDP/UDP => dATP/dGTP/dCTP/dUTP (module M00053, complete in this genome):
Step 1: ADP => dADP. dADP + Thioredoxin disulfide + H2O <=> Thioredoxin + ADP (R02017, EC 1.17.4.1). Catalysed by ribonucleoside-diphosphate reductase alpha chain: nrdE (FBF35_00715); ribonucleoside-diphosphate reductase beta chain: nrdF (FBF35_00560).
Step 2: dADP => dATP. ATP + dADP <=> ADP + dATP (R01137, EC 2.7.4.6). Catalysed by nucleoside-diphosphate kinase: FBF35_06165.
Step 3: New starting compound: GDP => dGDP. dGDP + Thioredoxin disulfide + H2O <=> GDP + Thioredoxin (R02019, EC 1.17.4.1). Catalysed by ribonucleoside-diphosphate reductase alpha chain: nrdE; ribonucleoside-diphosphate reductase beta chain: nrdF.
Step 4: dGDP => dGTP. ATP + dGDP <=> ADP + dGTP (R01857, EC 2.7.4.6). Catalysed by nucleoside-diphosphate kinase: FBF35_06165.
Step 5: New starting compound: CDP => dCDP. dCDP + Thioredoxin disulfide + H2O <=> Thioredoxin + CDP (R02024, EC 1.17.4.1). Catalysed by ribonucleoside-diphosphate reductase alpha chain: nrdE; ribonucleoside-diphosphate reductase beta chain: nrdF.
Step 6: dCDP <=> dCTP. ATP + dCDP <=> ADP + dCTP (R02326, EC 2.7.4.6). Catalysed by nucleoside-diphosphate kinase: FBF35_06165.
Step 7: New starting compound: UDP => dUDP. dUDP + Thioredoxin disulfide + H2O <=> Thioredoxin + UDP (R02018, EC 1.17.4.1). Catalysed by ribonucleoside-diphosphate reductase alpha chain: nrdE; ribonucleoside-diphosphate reductase beta chain: nrdF.
Step 8: dUDP <=> dUTP. ATP + dUDP <=> ADP + dUTP (R02331, EC 2.7.4.6). Catalysed by nucleoside-diphosphate kinase: FBF35_06165.

De novo pyrimidine biosynthesis, glutamine (+ PRPP) => UMP (module M00051, partly present):
Step 1: L-Glutamine => Carbamoyl phosphate. 2 ATP + L-Glutamine + HCO3- + H2O <=> 2 ADP + Orthophosphate + L-Glutamate + Carbamoyl phosphate (R00575, EC 6.3.5.5). Catalysed by carbamoyl-phosphate synthase large subunit: carB (FBF35_05250); carbamoyl-phosphate synthase small subunit: carA (FBF35_05245).
Step 2: Carbamoyl phosphate => N-Carbamoyl-L-aspartate. Carbamoyl phosphate + L-Aspartate <=> Orthophosphate + N-Carbamoyl-L-aspartate (R01397, EC 2.1.3.2). Catalysed by aspartate carbamoyltransferase catalytic subunit: FBF35_05235.
Step 3: N-Carbamoyl-L-aspartate <=> (S)-Dihydroorotate. (S)-Dihydroorotate + H2O <=> N-Carbamoyl-L-aspartate (R01993, EC 3.5.2.3). Catalysed by dihydroorotase: FBF35_05240.
Step 4: (S)-Dihydroorotate <=> Orotate. (S)-Dihydroorotate + Quinone <=> Orotate + Hydroquinone (R01868, EC 1.3.5.2). Catalysed by dihydroorotate dehydrogenase: FBF35_04530.
Step 5: Orotate + 5-Phospho-alpha-D-ribose 1-diphosphate <=> Orotidine 5'-phosphate. Orotidine 5'-phosphate + Diphosphate <=> Orotate + 5-Phospho-alpha-D-ribose 1-diphosphate (R01870, EC 2.4.2.10). Catalysed by orotate phosphoribosyltransferase: FBF35_09160.
Step 6: Orotidine 5'-phosphate => UMP. Orotidine 5'-phosphate <=> UMP + CO2 (R00965, EC 4.1.1.23). Catalysed by orotidine-5'-phosphate decarboxylase: pyrF (FBF35_05255).

Pyrimidine deoxyribonucleotide biosynthesis, UDP => dTTP (module M00938, partly present):
Step 1: UDP => dUDP. Reaction R02018 (nrdE, nrdF), as in step 7 of module M00053.
Step 2: dUDP <=> dUTP. Reaction R02331 (FBF35_06165), as in step 8 of module M00053.
Step 3: dUTP => dUMP. Reaction R02100. No gene is listed for this step.
Step 4: dUMP => dTMP. dUMP + 5,10-Methylenetetrahydrofolate <=> Dihydrofolate + dTMP (R02101, EC 2.1.1.45). Catalysed by thymidylate synthase: FBF35_06945.
Step 5: dTMP => dTDP. ATP + dTMP <=> ADP + dTDP (R02094, EC 2.7.4.9). Catalysed by dTMP kinase: FBF35_01210.
Step 6: dTDP <=> dTTP. ATP + dTDP <=> ADP + dTTP (R02093, EC 2.7.4.6). Catalysed by nucleoside-diphosphate kinase: FBF35_06165.

Pyrimidine ribonucleotide biosynthesis, UMP => UDP/UTP,CDP/CTP (module M00052, partly present):
Step 1: UMP <=> UDP. ATP + UMP <=> ADP + UDP (R00158, EC 2.7.4.22). Catalysed by uridylate kinase: FBF35_04710.
Step 2: UDP <=> UTP. ATP + UDP <=> ADP + UTP (R00156, EC 2.7.4.6). Catalysed by nucleoside-diphosphate kinase: FBF35_06165.
Step 3: UTP => CTP. Reaction R00571 or R00573. No gene is listed for this step.
Step 4: CTP <=> CDP. ATP + CDP <=> ADP + CTP (R00570, EC 2.7.4.6). Catalysed by nucleoside-diphosphate kinase: FBF35_06165.

Further reactions:
- Uracil => UMP. UMP + Diphosphate <=> Uracil + 5-Phospho-alpha-D-ribose 1-diphosphate (R00966, EC 2.4.2.9). Catalysed by uracil phosphoribosyltransferase: FBF35_01015; pyrimidine operon attenuation protein / uracil phosphoribosyltransferase: pyrR (FBF35_05230).
- UMP => Uridine. UMP + H2O <=> Uridine + Orthophosphate (R00963, EC 3.1.3.5). Catalysed by 5'-nucleotidase: FBF35_08400, FBF35_00240; 5'-nucleotidase: FBF35_09155.
- dUMP => dUDP. ATP + dUMP <=> ADP + dUDP (R02098, EC 2.7.4.9). Catalysed by dTMP kinase: FBF35_01210.
- dUMP => Deoxyuridine. dUMP + H2O <=> Deoxyuridine + Orthophosphate (R02102, EC 3.1.3.5). Catalysed by 5'-nucleotidase: FBF35_08400, FBF35_00240; 5'-nucleotidase: FBF35_09155.
- Deoxyuridine <=> Uracil. Deoxyuridine + Orthophosphate <=> Uracil + 2-Deoxy-D-ribose 1-phosphate (R02484, EC 2.4.2.4). Catalysed by thymidine phosphorylase: FBF35_08370.
- dTMP => Thymidine. dTMP + H2O <=> Thymidine + Orthophosphate (R01569, EC 3.1.3.5). Catalysed by 5'-nucleotidase: FBF35_08400, FBF35_00240; 5'-nucleotidase: FBF35_09155.
- Thymidine <=> Thymine + 2-Deoxy-D-ribose 1-phosphate. Thymidine + Orthophosphate <=> Thymine + 2-Deoxy-D-ribose 1-phosphate (R01570, EC 2.4.2.4). Catalysed by thymidine phosphorylase: FBF35_08370.
- dTTP => dTMP. dTTP + H2O <=> dTMP + Diphosphate (R11323, EC 3.6.1.-). Catalysed by nucleoside triphosphate pyrophosphatase: FBF35_07900.
- UTP => UMP. UTP + H2O <=> UMP + Diphosphate (R00662, EC 3.6.1.-). Catalysed by nucleoside triphosphate pyrophosphatase: FBF35_07900.
- UTP => dUTP. UTP + Formate <=> dUTP + CO2 + H2O (R11635, EC 1.1.98.6). Catalysed by ribonucleoside-triphosphate reductase (formate): FBF35_09795.
- CTP => CMP. CTP + H2O <=> CMP + Diphosphate (R00515, EC 3.6.1.-). Catalysed by nucleoside triphosphate pyrophosphatase: FBF35_07900.
- CMP => Cytidine. CMP + H2O <=> Cytidine + Orthophosphate (R00511, EC 3.1.3.5). Catalysed by 5'-nucleotidase: FBF35_08400, FBF35_00240; 5'-nucleotidase: FBF35_09155.
- CMP <=> CDP. ATP + CMP <=> ADP + CDP (R00512, EC 2.7.4.25). Catalysed by CMP/dCMP kinase: cmk (FBF35_05430).
- dCMP => Deoxycytidine. dCMP + H2O <=> Deoxycytidine + Orthophosphate (R01664, EC 3.1.3.5). Catalysed by 5'-nucleotidase: FBF35_08400, FBF35_00240; 5'-nucleotidase: FBF35_09155.
- dCMP <=> dCDP. ATP + dCMP <=> ADP + dCDP (R01665, EC 2.7.4.25). Catalysed by CMP/dCMP kinase: cmk.
- 2'-Deoxy-5-hydroxymethylcytidine-5'-diphosphate => 2'-Deoxy-5-hydroxymethylcytidine-5'-triphosphate. 2'-Deoxy-5-hydroxymethylcytidine-5'-diphosphate + ATP <=> 2'-Deoxy-5-hydroxymethylcytidine-5'-triphosphate + ADP (R00139, EC 2.7.4.6). Catalysed by nucleoside-diphosphate kinase: FBF35_06165.
- Deoxycytidine => Deoxyuridine. Deoxycytidine + H2O <=> Deoxyuridine + Ammonia (R02485, EC 3.5.4.5). Catalysed by cytidine deaminase: FBF35_08375.
- dCTP => dUTP. dCTP + H2O <=> dUTP + Ammonia (R02325, EC 3.5.4.13). Catalysed by dCTP deaminase: FBF35_09580.
- Cytidine => Uridine. Cytidine + H2O <=> Uridine + Ammonia (R01878, EC 3.5.4.5). Catalysed by cytidine deaminase: FBF35_08375.
- CTP => dCTP. CTP + Formate <=> dCTP + CO2 + H2O (R11636, EC 1.1.98.6). Catalysed by ribonucleoside-triphosphate reductase (formate): FBF35_09795.

Modules complete in this genome:
- Deoxyribonucleotide biosynthesis, ADP/GDP/CDP/UDP => dATP/dGTP/dCTP/dUTP (M00053)
